# Arginine and proline metabolism - Juglans regia (English walnut)
KEGG pathway jre00330
Organism: Juglans regia (English walnut) (Eukaryotes > Plants > Eudicots > Walnut family)
Projected from a reference pathway through KEGG orthologs, so not all of it need apply to this organism.
Class: Metabolism > Amino acid metabolism

Proline metabolism (module M00972, complete in this genome)
(1) L-Ornithine <=> L-Glutamate 5-semialdehyde. L-Ornithine + 2-Oxoglutarate <=> L-Glutamate 5-semialdehyde + L-Glutamate (R00667, EC 2.6.1.13). Catalysed by ornithine--oxo-acid transaminase: 108990262, 109011059.
(2) L-Glutamate 5-semialdehyde <=> (S)-1-Pyrroline-5-carboxylate. L-Glutamate 5-semialdehyde <=> (S)-1-Pyrroline-5-carboxylate + H2O (R03314). Non-enzymatic.
(3) (S)-1-Pyrroline-5-carboxylate <=> L-Proline. L-Proline + NAD+ <=> (S)-1-Pyrroline-5-carboxylate + NADH + H+ (R01248, EC 1.5.1.2). Catalysed by pyrroline-5-carboxylate reductase: 108988414. Alternatively: L-Proline + NADP+ <=> (S)-1-Pyrroline-5-carboxylate + NADPH + H+ (R01251, EC 1.5.1.2). Catalysed by pyrroline-5-carboxylate reductase: 108988414.
(4) L-Proline => (S)-1-Pyrroline-5-carboxylate. L-Proline + Quinone <=> (S)-1-Pyrroline-5-carboxylate + Hydroquinone (R01253, EC 1.5.5.2). Catalysed by proline dehydrogenase: 109001344, 109001827.

Proline biosynthesis, glutamate => proline (module M00015, complete in this genome)
(1) L-Glutamate => L-Glutamyl 5-phosphate. ATP + L-Glutamate <=> ADP + L-Glutamyl 5-phosphate (R00239, EC 2.7.2.11). Catalysed by delta-1-pyrroline-5-carboxylate synthetase: 108982231, 108990701, 109004862.
(2) L-Glutamyl 5-phosphate => L-Glutamate 5-semialdehyde. L-Glutamate 5-semialdehyde + Orthophosphate + NADP+ <=> L-Glutamyl 5-phosphate + NADPH + H+ (R03313, EC 1.2.1.41). Catalysed by delta-1-pyrroline-5-carboxylate synthetase: 108982231, 108990701, 109004862.
(3) L-Glutamate 5-semialdehyde <=> (S)-1-Pyrroline-5-carboxylate. L-Glutamate 5-semialdehyde <=> (S)-1-Pyrroline-5-carboxylate + H2O (R03314). Non-enzymatic.
(4) (S)-1-Pyrroline-5-carboxylate <=> L-Proline. Reaction R01251 (108988414), as in step 3 of module M00972.

Polyamine biosynthesis, arginine => ornithine => putrescine (module M00134, complete in this genome)
(1) L-Arginine => L-Ornithine. L-Arginine + H2O <=> L-Ornithine + Urea (R00551, EC 3.5.3.1). Catalysed by arginase: 109007360.
(2) L-Ornithine => Putrescine. L-Ornithine <=> Putrescine + CO2 (R00670, EC 4.1.1.17). Catalysed by ornithine decarboxylase: 108981013.

Polyamine biosynthesis, arginine => agmatine => putrescine => spermidine (module M00133, partly present)
(1) L-Arginine => Agmatine. L-Arginine <=> Agmatine + CO2 (R00566, EC 4.1.1.19). Catalysed by arginine decarboxylase: 108986969, 109006541.
(2) Agmatine => Putrescine. Reaction R01157. No gene is listed for this step.
(3) New starting compound: S-Adenosyl-L-methionine => S-Adenosylmethioninamine. S-Adenosyl-L-methionine + H+ <=> S-Adenosylmethioninamine + CO2 (R00178, EC 4.1.1.50). Catalysed by S-adenosylmethionine decarboxylase: 108989524, 108994983, 109001345, 109001891, 109005800.
(4) S-Adenosylmethioninamine + Putrescine => Spermidine. S-Adenosylmethioninamine + Putrescine <=> 5'-Methylthioadenosine + Spermidine (R01920, EC 2.5.1.16). Catalysed by spermidine synthase: 108983562, 108987113, 108989082, 108999150, 109004579, 109019840.

Further reactions
* N4-Acetylaminobutanal => 4-Acetamidobutanoate. N4-Acetylaminobutanal + NAD+ + H2O <=> 4-Acetamidobutanoate + NADH + H+ (R05050, EC 1.2.1.3). Catalysed by aldehyde dehydrogenase (NAD+): 108983383, 108983652, 108985392, 108985444, 108994687, 108996365, 108998675, 108999220, 109018422, 118344148; aldehyde dehydrogenase family 7 member A1: 109009030.
* L-Glutamate 5-semialdehyde => L-Glutamate. L-Glutamate 5-semialdehyde + NADP+ + H2O <=> L-Glutamate + NADPH + H+ (R13148, EC 1.2.1.88). Catalysed by 1-pyrroline-5-carboxylate dehydrogenase: 108999249.
* L-Arginine => N(omega)-Hydroxyarginine. L-Arginine + Oxygen + NADPH + H+ <=> N(omega)-Hydroxyarginine + NADP+ + H2O (R00558, EC 1.14.13.39). Catalysed by nitric oxide-associated protein 1, plant: 109021608.
* N(omega)-Hydroxyarginine => Nitric oxide. NADPH + 2 N(omega)-Hydroxyarginine + 2 Oxygen + H+ <=> NADP+ + 2 Nitric oxide + 2 L-Citrulline + 2 H2O (R00111, EC 1.14.13.39). Catalysed by nitric oxide-associated protein 1, plant: 109021608.
* 4-Guanidinobutanamide => 4-Guanidinobutanoate. 4-Guanidinobutanamide + H2O <=> 4-Guanidinobutanoate + Ammonia (R03180, EC 3.5.1.4). Catalysed by amidase: 108983825, 108993413, 108993435, 108993436, 109006577.
* Agmatine => N-Carbamoylputrescine. Agmatine + H2O <=> N-Carbamoylputrescine + Ammonia (R01416, EC 3.5.3.12). Catalysed by agmatine deiminase: 108979066.
* N-Carbamoylputrescine => Putrescine. N-Carbamoylputrescine + H2O <=> Putrescine + CO2 + Ammonia (R01152, EC 3.5.1.53). Catalysed by N-carbamoylputrescine amidase: 108986489, 108998948.
* 4-Aminobutyraldehyde => 4-Aminobutanoate. 4-Aminobutyraldehyde + NADP+ + H2O <=> 4-Aminobutanoate + NADPH + H+ (R01986, EC 1.2.1.3). Catalysed by aldehyde dehydrogenase (NAD+): 108983383, 108983652, 108985392, 108985444, 108994687, 108996365, 108998675, 108999220, 109018422, 118344148; aldehyde dehydrogenase family 7 member A1: 109009030.
* 4-Aminobutyraldehyde => 4-Aminobutanoate. 4-Aminobutyraldehyde + NAD+ + H2O <=> 4-Aminobutanoate + NADH + H+ (R02549, EC 1.2.1.3). Catalysed by aldehyde dehydrogenase (NAD+): 108983383, 108983652, 108985392, 108985444, 108994687, 108996365, 108998675, 108999220, 109018422, 118344148; aldehyde dehydrogenase family 7 member A1: 109009030.
* Spermidine => 4-Aminobutyraldehyde. Spermidine + Oxygen + H2O <=> 1,3-Diaminopropane + 4-Aminobutyraldehyde + Hydrogen peroxide (R01914, EC 1.5.3.14). Catalysed by polyamine oxidase: 108988332, 109019503.
* Spermine => Spermidine. Spermine + Oxygen + H2O <=> Spermidine + 3-Aminopropanal + Hydrogen peroxide (R09076, EC 1.5.3.16, 1.5.3.17). Catalysed by spermine oxidase: 108997833, 109009595; polyamine oxidase: 108988332, 109019503; polyamine oxidase: 108986807, 108988145, 108993577, 109010094.
* Spermidine => Putrescine. Spermidine + Oxygen + H2O <=> Putrescine + 3-Aminopropanal + Hydrogen peroxide (R09077, EC 1.5.3.17). Catalysed by polyamine oxidase: 108986807, 108988145, 108993577, 109010094.
* L-Glutamate 5-semialdehyde => L-Glutamate. L-Glutamate 5-semialdehyde + NAD+ + H2O <=> L-Glutamate + NADH + H+ (R00245, EC 1.2.1.88). Catalysed by 1-pyrroline-5-carboxylate dehydrogenase: 108999249.
* (S)-1-Pyrroline-5-carboxylate => L-Glutamate. (S)-1-Pyrroline-5-carboxylate + NAD+ + 2 H2O <=> L-Glutamate + NADH + H+ (R00707, EC 1.2.1.88). Catalysed by 1-pyrroline-5-carboxylate dehydrogenase: 108999249.
* L-Proline => Hydroxyproline. L-Proline + 2-Oxoglutarate + Oxygen <=> Hydroxyproline + Succinate + CO2 (R01252, EC 1.14.11.2). Catalysed by prolyl 4-hydroxylase: 108980771, 108981046, 108981431, 108987336, 108992874, 108993853, 108996404, 109005928, 109006165, 109008934, 109021218.
* L-1-Pyrroline-3-hydroxy-5-carboxylate => Hydroxyproline. Hydroxyproline + NAD+ <=> L-1-Pyrroline-3-hydroxy-5-carboxylate + NADH + H+ (R03291, EC 1.5.1.2). Catalysed by pyrroline-5-carboxylate reductase: 108988414.
* L-1-Pyrroline-3-hydroxy-5-carboxylate => Hydroxyproline. Hydroxyproline + NADP+ <=> L-1-Pyrroline-3-hydroxy-5-carboxylate + NADPH + H+ (R03293, EC 1.5.1.2). Catalysed by pyrroline-5-carboxylate reductase: 108988414.
* L-4-Hydroxyglutamate semialdehyde => L-erythro-4-Hydroxyglutamate. L-erythro-4-Hydroxyglutamate + NADH + H+ <=> L-4-Hydroxyglutamate semialdehyde + NAD+ + H2O (R05051, EC 1.2.1.88). Catalysed by 1-pyrroline-5-carboxylate dehydrogenase: 108999249.
* L-erythro-4-Hydroxyglutamate => (4R)-4-Hydroxy-2-oxoglutarate. L-erythro-4-Hydroxyglutamate + 2-Oxoglutarate <=> (4R)-4-Hydroxy-2-oxoglutarate + L-Glutamate (R05052, EC 2.6.1.1). Catalysed by aspartate aminotransferase, chloroplastic: 108992218; aspartate aminotransferase, cytoplasmic: 108984311, 109009513; aspartate aminotransferase, mitochondrial: 108989948, 108996646, 109019252.
* L-1-Pyrroline-3-hydroxy-5-carboxylate => L-erythro-4-Hydroxyglutamate. L-1-Pyrroline-3-hydroxy-5-carboxylate + NAD+ + 2 H2O <=> L-erythro-4-Hydroxyglutamate + NADH + H+ (R04444, EC 1.2.1.88). Catalysed by 1-pyrroline-5-carboxylate dehydrogenase: 108999249.
* L-1-Pyrroline-3-hydroxy-5-carboxylate => L-erythro-4-Hydroxyglutamate. L-1-Pyrroline-3-hydroxy-5-carboxylate + NADP+ + 2 H2O <=> L-erythro-4-Hydroxyglutamate + NADPH + H+ (R04445, EC 1.2.1.88). Catalysed by 1-pyrroline-5-carboxylate dehydrogenase: 108999249.
* Peptide => L-Proline. Peptide + H2O <=> L-Proline + Peptide (R00135, EC 3.4.11.5). Catalysed by proline iminopeptidase: 108995751, 109008701.

Modules complete in this genome
* Polyamine biosynthesis, arginine => ornithine => putrescine (M00134)
* Proline biosynthesis, glutamate => proline (M00015)
* Proline degradation, proline => glutamate (M00970)
* Proline metabolism (M00972)
